Organism: Lupinus albus
Source: MapMan bin assignment (PLAZA 5.0)

Regulatory protein (2):
Lalb_Chr08g0243801, Lalb_Chr11g0063981

MapMan bin: RNA biosynthesis > RNA polymerase II-dependent transcription > upstream transcription pausing
Identifier: 15.3.7
Parent bin: RNA biosynthesis > RNA polymerase II-dependent transcription
Child terms with annotated genes: RNA biosynthesis > RNA polymerase II-dependent transcription > upstream transcription pausing > regulatory protein (BDR) (2)
